# Cell wall organisation > hemicellulose > heteromannan > biosynthesis > mannan synthase activities > mannan synthase (CSLD)

Organism: Ceratophyllum demersum
Source: MapMan bin assignment (PLAZA 5.0)

Genes assigned to this bin (9):
CDE06G2596 CDE11G0544 CDE11G0239 CDE06G2559 CDE08G0840 CDE03G0042 CDE02G3950 CDE08G1620 CDE02G4412

Identifier: 21.2.3.1.1.2
Parent bin: Cell wall organisation > hemicellulose > heteromannan > biosynthesis > mannan synthase activities
